# Protein biosynthesis > translation elongation > eEF2 mRNA-translocation factor activity > regulatory eEF2 diphthamide-modification > diphthamide biosynthesis protein (DPH2)

Organism: Manihot esculenta
Source: MapMan bin assignment (MapMan store resource 540)

Genes assigned to this bin (1):
- LOC110613914 (2-(3-amino-3-carboxypropyl)histidine synthase subunit 2)

Identifier: 17.4.2.2.2
Parent bin: Protein biosynthesis > translation elongation > eEF2 mRNA-translocation factor activity > regulatory eEF2 diphthamide-modification
